A KEGG organism pathway
Organism: Paraburkholderia caribensis (Prokaryotes > Bacteria > Betaproteobacteria > Paraburkholderia)
The steps and any description are KEGG's general ones. This genome's genes are matched to them by orthology.

[Reaction sequence 1]
Step 1: CO2 + D-Ribulose 1,5-bisphosphate => 3-Phospho-D-glycerate. D-Ribulose 1,5-bisphosphate + CO2 + H2O <=> 2 3-Phospho-D-glycerate (R00024, EC 4.1.1.39). Catalysed by ribulose-bisphosphate carboxylase large chain: K788_0007391; ribulose-bisphosphate carboxylase small chain: K788_0007390.
Step 2: 3-Phospho-D-glycerate => 3-Phospho-D-glyceroyl phosphate. ATP + 3-Phospho-D-glycerate <=> ADP + 3-Phospho-D-glyceroyl phosphate (R01512, EC 2.7.2.3). Catalysed by phosphoglycerate kinase: K788_0006732.
Step 3: 3-Phospho-D-glyceroyl phosphate => D-Glyceraldehyde 3-phosphate. D-Glyceraldehyde 3-phosphate + Orthophosphate + NAD+ <=> 3-Phospho-D-glyceroyl phosphate + NADH + H+ (R01061, EC 1.2.1.12). Catalysed by glyceraldehyde 3-phosphate dehydrogenase (phosphorylating): K788_0006895.
Step 4: D-Glyceraldehyde 3-phosphate <=> Glycerone phosphate (R01015, EC 5.3.1.1). Catalysed by triosephosphate isomerase (TIM): K788_0008178.
Step 5: D-Glyceraldehyde 3-phosphate + Glycerone phosphate => D-Fructose 1,6-bisphosphate. D-Fructose 1,6-bisphosphate <=> Glycerone phosphate + D-Glyceraldehyde 3-phosphate (R01068, EC 4.1.2.13). Catalysed by fructose-bisphosphate aldolase, class I: K788_0004630; fructose-bisphosphate aldolase, class II: K788_0006730.
Step 6: D-Fructose 1,6-bisphosphate => D-Fructose 6-phosphate. D-Fructose 1,6-bisphosphate + H2O <=> D-Fructose 6-phosphate + Orthophosphate (R00762, EC 3.1.3.11). Catalysed by fructose-1,6-bisphosphatase I / sedoheptulose-1,7-bisphosphatase: K788_0007388, K788_0001551; fructose-1,6-bisphosphatase I: K788_0003316.
Step 7: D-Fructose 6-phosphate + D-Glyceraldehyde 3-phosphate <=> D-Erythrose 4-phosphate + D-Xylulose 5-phosphate (R01067, EC 2.2.1.1). Catalysed by transketolase: K788_0006894, K788_0002126, K788_0002125.
Step 8: D-Erythrose 4-phosphate + Glycerone phosphate => Sedoheptulose 1,7-bisphosphate. Sedoheptulose 1,7-bisphosphate <=> Glycerone phosphate + D-Erythrose 4-phosphate (R01829, EC 4.1.2.13). Catalysed by fructose-bisphosphate aldolase, class I: K788_0004630; fructose-bisphosphate aldolase, class II: K788_0006730.
Step 9: From the product of step 7: D-Erythrose 4-phosphate + D-Fructose 6-phosphate => Sedoheptulose 7-phosphate + D-Glyceraldehyde 3-phosphate. Sedoheptulose 7-phosphate + D-Glyceraldehyde 3-phosphate <=> D-Erythrose 4-phosphate + D-Fructose 6-phosphate (R08575, EC 2.2.1.2). Catalysed by transaldolase: K788_0006610.
Step 10: From the product of step 8: Sedoheptulose 1,7-bisphosphate => Sedoheptulose 7-phosphate. Sedoheptulose 1,7-bisphosphate + H2O <=> Sedoheptulose 7-phosphate + Orthophosphate (R01845, EC 3.1.3.11, 3.1.3.37). Catalysed by fructose-1,6-bisphosphatase I / sedoheptulose-1,7-bisphosphatase: K788_0007388, K788_0001551.
Step 11: Sedoheptulose 7-phosphate + D-Glyceraldehyde 3-phosphate <=> D-Ribose 5-phosphate + D-Xylulose 5-phosphate (R01641, EC 2.2.1.1). Catalysed by transketolase: K788_0006894, K788_0002126, K788_0002125.
Step 12: D-Ribose 5-phosphate <=> D-Ribulose 5-phosphate (R01056, EC 5.3.1.6). Catalysed by ribose 5-phosphate isomerase A: K788_0002449.
Step 13: From the product of step 11: D-Xylulose 5-phosphate => D-Ribulose 5-phosphate. D-Ribulose 5-phosphate <=> D-Xylulose 5-phosphate (R01529, EC 5.1.3.1). Catalysed by ribulose-phosphate 3-epimerase: K788_0002671.
Step 14: D-Ribulose 5-phosphate => D-Ribulose 1,5-bisphosphate. ATP + D-Ribulose 5-phosphate <=> ADP + D-Ribulose 1,5-bisphosphate (R01523, EC 2.7.1.19). Catalysed by phosphoribulokinase: K788_0007387, K788_0001550.

[Reaction sequence 2]
Step 1: Phosphoenolpyruvate + CO2 => Oxaloacetate. Orthophosphate + Oxaloacetate <=> H2O + Phosphoenolpyruvate + CO2 (R00345, EC 4.1.1.31). Catalysed by phosphoenolpyruvate carboxylase: K788_0008096, K788_0001578.
Step 2: Oxaloacetate => (S)-Malate. (S)-Malate + NAD+ <=> Oxaloacetate + NADH + H+ (R00342, EC 1.1.1.37). Catalysed by malate dehydrogenase: K788_0000949.

[Further reactions]
(S)-Malate <=> Pyruvate + CO2. (S)-Malate + NADP+ <=> Pyruvate + CO2 + NADPH + H+ (R00216, EC 1.1.1.40). Catalysed by malate dehydrogenase (oxaloacetate-decarboxylating)(NADP+): K788_0007221, K788_0001244, K788_0006888, K788_0001332.

This pathway is Carbon fixation in photosynthetic organisms - Paraburkholderia caribensis.
KEGG pathway bcai00710
Class: Metabolism > Energy metabolism

[Modules complete in this genome]
CAM (Crassulacean acid metabolism), dark (M00168)
Reductive pentose phosphate cycle (Calvin cycle) (M00165)
